MapMan bin: Chromatin organisation > nucleosome remodeling > INO80 chromatin remodeling complex > component ARP5
Species: Acer truncatum
Database: MapMan bin assignment (PLAZA 5.0)
Identifier: 12.4.3.2
Parent bin: Chromatin organisation > nucleosome remodeling > INO80 chromatin remodeling complex

Genes assigned to this bin (1):
- Atru.chr12.420
